Tyrosine metabolism in Coprobacillus sp 29 1
Subsystem of AGORA2 Coprobacillus sp 29 1, a genome-scale metabolic model of Coprobacillus sp 29 1, version 2.01. It holds 4 reactions and 4 genes.

1. Arogenate dehydrogenase (NAD+) (L_AROND), EC 1.3.1.43
   L-Arogenate + NAD+ ⇌ CO2 + NADH + L-tyrosine  (cytosol)
   Genes: 469596.3.2858_24.peg
   MetaNetX MNXR7251

2. Tyrosine Transaminase (TYRTA), EC 2.6.1.1, 2.6.1.5, 2.6.1.57, 2.6.1.9
   2-Oxoglutarate + L-tyrosine ⇌ 3-(4-hydroxyphenyl)pyruvate + L-glutamate  (cytosol)
   Genes: 469596.3.2781_21.peg or 469596.3.3055_20.peg
   KEGG R00734; MetaNetX MNXR105000

3. prephenate dehydrogenase (PPND), EC 1.3.1.12
   NAD+ + Prephenate → 3-(4-hydroxyphenyl)pyruvate + CO2 + NADH  (cytosol)
   Genes: 469596.3.2858_24.peg
   MetaNetX MNXR4402

4. PrephenateNADP+ oxidoreductase(decarboxylating) (PPND2), EC 1.3.1.13
   NADP+ + Prephenate → 3-(4-hydroxyphenyl)pyruvate + CO2 + NADPH  (cytosol)
   Genes: 469596.3.peg.2858
   MetaNetX MNXR4403

Genes: 469596.3.2858_24.peg, 469596.3.peg.2858, 469596.3.2781_21.peg, 469596.3.3055_20.peg